Organism: Amborella trichopoda
Source: MapMan bin assignment (PLAZA 5.0)

Genes assigned to this bin (1):
- ATR0586G003

MapMan bin: Vesicle trafficking > endocytic trafficking > Retromer-mediated protein recycling > BLOC-1 regulatory complex > component BLOS1
Identifier: 22.4.2.4.1
Parent bin: Vesicle trafficking > endocytic trafficking > Retromer-mediated protein recycling > BLOC-1 regulatory complex
